Organism: Sulfuriroseicoccus oceanibius. Proteins placed by automatic annotation (unreviewed entries).

Sub-pathway: 2-hydroxy-3-oxobutyl phosphate from D-ribulose 5-phosphate
Step 1 of 1: 3,4-dihydroxy-2-butanone-4-phosphate synthase (EC 4.1.99.12); GTP cyclohydrolase II (EC 3.5.4.25). Genes: ribBA (G3M56_007030, A0A6B3L8W2)
  D-ribulose 5-phosphate = (2S)-2-hydroxy-3-oxobutyl phosphate + formate + H(+) [RHEA:18457]
  GTP + 4 H2O = 2,5-diamino-6-hydroxy-4-(5-phosphoribosylamino)-pyrimidine + formate + 2 phosphate + 3 H(+) [RHEA:23704]

Sub-pathway: riboflavin from 2-hydroxy-3-oxobutyl phosphate and 5-amino-6-(D-ribitylamino)uracil
Step 1 of 2: 6,7-dimethyl-8-ribityllumazine synthase (EC 2.5.1.78). Genes: ribH (G3M56_007830, A0A6B3L4R8)
  (2S)-2-hydroxy-3-oxobutyl phosphate + 5-amino-6-(D-ribitylamino)uracil = 6,7-dimethyl-8-(1-D-ribityl)lumazine + phosphate + 2 H2O + H(+) [RHEA:26152]

Not placed at a step:
Other members. Genes: ribD (G3M56_003390, A0A7T7F2K2)

Pathway: riboflavin biosynthesis (cofactor biosynthesis) in Sulfuriroseicoccus oceanibius.
